Pathway: Ether lipid metabolism - Moritella marina
KEGG pathway mmaa00565
Organism: Moritella marina (Prokaryotes > Bacteria > other Gammaproteobacteria > Moritella)
The steps and any description are KEGG's general ones. This genome's genes are matched to them by orthology.
Only part of this genome's gene assignments is listed here.
Class: Metabolism > Lipid metabolism

Reactions:
  O-1-Alk-1-enyl-2-acyl-sn-glycero-3-phosphoethanolamine => 1-(1-Alkenyl)-sn-glycero-3-phosphoethanolamine. O-1-Alk-1-enyl-2-acyl-sn-glycero-3-phosphoethanolamine + H2O <=> 1-(1-Alkenyl)-sn-glycero-3-phosphoethanolamine + Carboxylate (R07379, EC 3.1.1.4). Catalysed by phospholipase A1/A2: FR932_10590, FR932_11810.
  1-Radyl-2-acyl-sn-glycero-3-phosphocholine => 1-Organyl-2-lyso-sn-glycero-3-phosphocholine. 1-Radyl-2-acyl-sn-glycero-3-phosphocholine + H2O <=> 1-Organyl-2-lyso-sn-glycero-3-phosphocholine + Carboxylate (R07387, EC 3.1.1.4). Catalysed by phospholipase A1/A2: FR932_10590, FR932_11810.
  Acylglycerone phosphate => O-Alkylglycerone phosphate. Acylglycerone phosphate + Long-chain alcohol <=> O-Alkylglycerone phosphate + Long-chain acid anion (R04311, EC 2.5.1.26). Catalysed by alkyldihydroxyacetonephosphate synthase: FR932_19865.
